Path2Models BMID000000142228: Pantothenate and CoA biosynthesis
Organism: Gordonia sp. KTR9
18 reactions and 19 genes.
The model assigns no subsystems; reactions are grouped by the KEGG pathway of their KEGG reaction, so a group may be only a fragment of its pathway. Arrows are two-way because the pipeline did not curate directions.

1. pyruvate:pyruvate acetaldehydetransferase (decarboxylating) (MNXR392_i), EC 2.2.1.6, 4.1.3.18
   H(+) + 2 pyruvate <-> CO(2) + 2-acetyllactate  (intracellular)
   Genes: KTR9_2315 or KTR9_3268 or KTR9_3269 or KTR9_3968

2. 2,3-Dihydroxy-3-methylbutanoate:NADP+ oxidoreductase (isomerizing) (MNXR3145_i), EC 1.1.1.86
   H(+) + 2-acetyllactate + NADPH <-> NADP(+) + 2,3-dihydroxy-3-methylbutanoate  (intracellular)
   Genes: KTR9_3267

3. 2,3-Dihydroxy-3-methylbutanoate hydro-lyase (MNXR1535_i), EC 4.2.1.9
   2,3-dihydroxy-3-methylbutanoate <-> H2O + 3-methyl-2-oxobutanoate  (intracellular)
   Genes: KTR9_3272 or KTR9_4655

4. L-Valine:2-oxoglutarate aminotransferase (MNXR32586_i), EC 2.6.1.42, 2.6.1.6
   3-methyl-2-oxobutanoate + L-glutamate <-> L-valine zwitterion + 2-oxoglutarate  (intracellular)
   Genes: KTR9_3062 or KTR9_4205

5. 5,10-Methylenetetrahydrofolate:3-methyl-2-oxobutanoate hydroxymethyltransferase (MNXR3626_i), EC 2.1.2.11
   (6R)-5,10-methylenetetrahydrofolate + H2O + 3-methyl-2-oxobutanoate <-> (6S)-5,6,7,8-tetrahydrofolate + 2-dehydropantoate  (intracellular)
   Genes: KTR9_3077

6. L-aspartate 1-carboxy-lyase (beta-alanine-forming) (MNXR855_i), EC 4.1.1.11, 4.1.1.15
   H(+) + L-aspartate(1-) <-> CO(2) + beta-alanine zwitterion  (intracellular)
   Genes: KTR9_0340 or KTR9_3934

7. (R)-Pantoate:beta-alanine ligase (AMP-forming) (MNXR4088_i), EC 6.3.2.1
   H(+) + diphosphate(3-) + AMP + (R)-pantothenate <-> beta-alanine zwitterion + ATP + (R)-pantoate  (intracellular)
   Genes: KTR9_3935

8. Pantothenate amidohydrolase (MNXR6078_i), EC 3.5.1.22
   H2O + (R)-pantothenate <-> beta-alanine zwitterion + (R)-pantoate  (intracellular)
   Genes: KTR9_3935

9. N-[(R)-4'-Phosphopantothenoyl]-L-cysteine carboxy-lyase (MNXR4382_i), EC 4.1.1.36
   H(+) + N-[(R)-4-phosphonatopantothenoyl]-L-cysteinate <-> CO(2) + D-pantetheine 4'-phosphate  (intracellular)
   Genes: KTR9_2262

10. ATP:pantothenate 4'-phosphotransferase (MNXR5843_i), EC 2.7.1.33, 2.7.1.34
   H(+) + D-pantetheine 4'-phosphate + ADP <-> pantetheine + ATP  (intracellular)
   Genes: KTR9_1622 or KTR9_3933

11. ATP:pantetheine-4'-phosphate adenylyltransferase (MNXR4514_i), EC 2.7.7.3
   H(+) + ATP + D-pantetheine 4'-phosphate <-> diphosphate(3-) + 3'-dephospho-CoA(2-)  (intracellular)
   Genes: KTR9_1998

12. ATP:dephospho-CoA 3'-phosphotransferase (MNXR1772_i), EC 2.7.1.24
   H(+) + CoA + ADP <-> ATP + 3'-dephospho-CoA(2-)  (intracellular)
   Genes: KTR9_2740

13. Dephospho-CoA nucleotidohydrolase (MNXR1773_i), EC 3.6.1.9
   H2O + 3'-dephospho-CoA(2-) <-> 2 H(+) + AMP + D-pantetheine 4'-phosphate  (intracellular)
   Genes: KTR9_1998

14. (R)-4'-Phosphopantothenate:L-cysteine ligase (MNXR4401_i), EC 6.3.2.5
   H(+) + diphosphate(3-) + AMP + N-[(R)-4-phosphonatopantothenoyl]-L-cysteinate <-> ATP + (R)-4'-phosphopantothenate + L-cysteine zwitterion  (intracellular)
   Genes: KTR9_2262

15. (R)-4'-Phosphopantothenate:L-cysteine ligase (MNXR4400_i), EC 6.3.2.5
   (R)-4'-phosphopantothenate + L-cysteine zwitterion + CTP(3-) <-> H(+) + diphosphate(3-) + CMP + N-[(R)-4-phosphonatopantothenoyl]-L-cysteinate  (intracellular)
   Genes: KTR9_2262

16. ATP:pantothenate 4'-phosphotransferase (MNXR15661_i), EC 2.7.1.33
   H(+) + N-[(R)-4-phosphonatopantothenoyl]-L-cysteinate + ADP <-> ATP + N-[(R)-pantothenoyl]-L-cysteinate  (intracellular)
   Genes: KTR9_1622 or KTR9_3933

17. ATP:pantothenate 4'-phosphotransferase (MNXR4362_i), EC 2.7.1.33
   H(+) + (R)-4'-phosphopantothenate + ADP <-> ATP + (R)-pantothenate  (intracellular)
   Genes: KTR9_1622 or KTR9_3933

18. CoA:apo-[acyl-carrier-protein] pantetheinephosphotransferase (MNXR35618_i), EC 2.7.8.-, 2.7.8.7
   CoA + apo-[acyl-carrier protein] <-> adenosine 3',5'-bisphosphate + holo-[acyl-carrier protein]  (intracellular)
   Genes: KTR9_1926

Genes: KTR9_3062, KTR9_4205, KTR9_3272, KTR9_4655, KTR9_2315, KTR9_3268, KTR9_3269, KTR9_3968, KTR9_3935, KTR9_0340, KTR9_3934, KTR9_2740, KTR9_1926, KTR9_1622, KTR9_3933, KTR9_2262, KTR9_3077, KTR9_3267, KTR9_1998